L-histidine degradation into L-glutamate in Kocuria tytonicola

Class: Amino-acid degradation. Proteins placed by automatic annotation (unreviewed entries).

Sub-pathway: N-formimidoyl-L-glutamate from L-histidine
Step 1 of 3: histidine ammonia-lyase (EC 4.3.1.3). Genes: hutH (EAE32_01050, A0A3L9L9V0)
  L-histidine = trans-urocanate + NH4(+) [RHEA:21232]
Step 2 of 3: urocanate hydratase (EC 4.2.1.49). Genes: hutU (EAE32_01035, A0A3L9L5C0)
  4-imidazolone-5-propanoate = trans-urocanate + H2O [RHEA:13101]
Step 3 of 3: imidazolonepropionase (EC 3.5.2.7). Genes: hutI (EAE32_01040, A0A3L9LAA8)
  4-imidazolone-5-propanoate + H2O = N-formimidoyl-L-glutamate [RHEA:23660]

Sub-pathway: L-glutamate from N-formimidoyl-L-glutamate (hydrolase route)
Step 1 of 1: formimidoylglutamase (EC 3.5.3.8). Genes: hutG (EAE32_00990, A0A3L9L4A0)
  N-formimidoyl-L-glutamate + H2O = formamide + L-glutamate [RHEA:22492]
